Hexose metabolism in Mesorhizobium tamadayense

Class: Carbohydrate metabolism. Proteins placed by automatic annotation (unreviewed entries).

Member: aldose 1-epimerase (EC 5.1.3.3). Genes: EH240_20260 (A0A3P3FIR6)
  alpha-D-glucose = beta-D-glucose [RHEA:10264]
